Organism: Fodinibius salipaludis. Proteins placed by automatic annotation (unreviewed entries).

Member: apolipoprotein N-acyltransferase (EC 2.3.1.269). Genes: lnt (CK503_01430, A0A2A2GFT3)
  N-terminal S-1,2-diacyl-sn-glyceryl-L-cysteinyl-[lipoprotein] + a glycerophospholipid = N-acyl-S-1,2-diacyl-sn-glyceryl-L-cysteinyl-[lipoprotein] + a 2-acyl-sn-glycero-3-phospholipid + H(+) [RHEA:48228]

Pathway: lipoprotein biosynthesis (N-acyl transfer) (protein modification) in Fodinibius salipaludis.
